D-alanine biosynthesis in Corynebacterium mustelae

Class: Amino-acid biosynthesis. Proteins placed by automatic annotation (unreviewed entries).

Sub-pathway: D-alanine from L-alanine
Step 1 of 1: alanine racemase (EC 5.1.1.1). Genes: alr (CMUST_02785, A0A0G3GUP7)
  L-alanine = D-alanine [RHEA:20249]
